Organism: Linum usitatissimum
Source: PlantRegMap

Targets with a motif in a conserved element (351):
Lus10000439.g, Lus10000716.g, Lus10000767.g, Lus10001071.g, Lus10001257.g, Lus10001334.g, Lus10001373.g, Lus10001477.g, Lus10001484.g, Lus10001566.g, Lus10001752.g, Lus10002023.g, Lus10002437.g, Lus10002604.g, Lus10002689.g, Lus10002733.g, Lus10002753.g, Lus10002798.g, Lus10002920.g, Lus10002927.g, Lus10002993.g, Lus10003136.g, Lus10003259.g, Lus10003512.g, Lus10003686.g,
Lus10003788.g, Lus10003938.g, Lus10004036.g, Lus10004283.g, Lus10004342.g, Lus10004419.g, Lus10004732.g, Lus10004790.g, Lus10004791.g, Lus10004953.g, Lus10005138.g, Lus10005165.g, Lus10005268.g, Lus10005333.g, Lus10005416.g, Lus10005459.g, Lus10005716.g, Lus10005753.g, Lus10005878.g, Lus10005879.g, Lus10006049.g, Lus10006162.g, Lus10006215.g, Lus10006242.g, Lus10006372.g,
Lus10006637.g, Lus10006738.g, Lus10007021.g, Lus10007064.g, Lus10007126.g, Lus10007228.g, Lus10007496.g, Lus10007780.g, Lus10008113.g, Lus10008266.g, Lus10008451.g, Lus10008485.g, Lus10008821.g, Lus10008960.g, Lus10009396.g, Lus10009543.g, Lus10009801.g, Lus10009870.g, Lus10009903.g, Lus10009951.g, Lus10009961.g, Lus10010100.g, Lus10010114.g, Lus10010271.g, Lus10010278.g,
Lus10010406.g, Lus10010407.g, Lus10010409.g, Lus10010410.g, Lus10010413.g, Lus10010549.g, Lus10010897.g, Lus10011076.g, Lus10011123.g, Lus10011149.g, Lus10011191.g, Lus10011301.g, Lus10011302.g, Lus10011440.g, Lus10011476.g, Lus10011510.g, Lus10011546.g, Lus10011575.g, Lus10011626.g, Lus10011795.g, Lus10011851.g, Lus10012133.g, Lus10012327.g, Lus10012341.g, Lus10012462.g,
Lus10012484.g, Lus10012533.g, Lus10012554.g, Lus10012734.g, Lus10012800.g, Lus10012827.g, Lus10012921.g, Lus10013058.g, Lus10013350.g, Lus10013435.g, Lus10013522.g, Lus10013616.g, Lus10013805.g, Lus10013934.g, Lus10013983.g, Lus10014037.g, Lus10014038.g, Lus10014157.g, Lus10014243.g, Lus10014244.g, Lus10014402.g, Lus10014571.g, Lus10014594.g, Lus10014623.g, Lus10014696.g,
Lus10014783.g, Lus10014852.g, Lus10015183.g, Lus10015404.g, Lus10015459.g, Lus10015737.g, Lus10016172.g, Lus10016627.g, Lus10016962.g, Lus10016967.g, Lus10017128.g, Lus10017206.g, Lus10017223.g, Lus10017244.g, Lus10017607.g, Lus10018110.g, Lus10018237.g, Lus10018262.g, Lus10018641.g, Lus10018722.g, Lus10018745.g, Lus10018899.g, Lus10019038.g, Lus10019116.g, Lus10019249.g,
Lus10019281.g, Lus10019310.g, Lus10019352.g, Lus10019634.g, Lus10019722.g, Lus10019842.g, Lus10019923.g, Lus10019939.g, Lus10019943.g, Lus10020193.g, Lus10020310.g, Lus10020363.g, Lus10020435.g, Lus10020471.g, Lus10020693.g, Lus10020700.g, Lus10021090.g, Lus10021133.g, Lus10021525.g, Lus10021580.g, Lus10021797.g, Lus10021834.g, Lus10021892.g, Lus10021895.g, Lus10021903.g,
Lus10022111.g, Lus10022112.g, Lus10022129.g, Lus10022444.g, Lus10022752.g, Lus10022793.g, Lus10022843.g, Lus10022858.g, Lus10023113.g, Lus10023479.g, Lus10023621.g, Lus10023698.g, Lus10023902.g, Lus10024078.g, Lus10024144.g, Lus10024191.g, Lus10024203.g, Lus10024204.g, Lus10024474.g, Lus10024636.g, Lus10024661.g, Lus10024718.g, Lus10024747.g, Lus10024813.g, Lus10024965.g,
Lus10024984.g, Lus10025325.g, Lus10025375.g, Lus10025443.g, Lus10025450.g, Lus10025469.g, Lus10025614.g, Lus10025674.g, Lus10025754.g, Lus10025801.g, Lus10025874.g, Lus10025883.g, Lus10026279.g, Lus10026482.g, Lus10026518.g, Lus10026729.g, Lus10026783.g, Lus10026826.g, Lus10026898.g, Lus10026994.g, Lus10027021.g, Lus10027190.g, Lus10027211.g, Lus10027236.g, Lus10027324.g,
Lus10027396.g, Lus10027498.g, Lus10027505.g, Lus10027554.g, Lus10027654.g, Lus10027879.g, Lus10027990.g, Lus10028056.g, Lus10028282.g, Lus10028299.g, Lus10028521.g, Lus10028591.g, Lus10028860.g, Lus10028890.g, Lus10028932.g, Lus10028973.g, Lus10028984.g, Lus10028985.g, Lus10028992.g, Lus10029216.g, Lus10029256.g, Lus10029585.g, Lus10029769.g, Lus10029770.g, Lus10030052.g,
Lus10030072.g, Lus10030109.g, Lus10030207.g, Lus10030225.g, Lus10030318.g, Lus10030377.g, Lus10030473.g, Lus10030608.g, Lus10030626.g, Lus10030627.g, Lus10030666.g, Lus10030667.g, Lus10030796.g, Lus10030915.g, Lus10031347.g, Lus10031504.g, Lus10031540.g, Lus10031630.g, Lus10031679.g, Lus10031883.g, Lus10031939.g, Lus10032115.g, Lus10032124.g, Lus10032179.g, Lus10032212.g,
Lus10032279.g, Lus10032530.g, Lus10032613.g, Lus10033037.g, Lus10033121.g, Lus10033234.g, Lus10033423.g, Lus10033504.g, Lus10034116.g, Lus10034155.g, Lus10034290.g, Lus10034291.g, Lus10034677.g, Lus10034706.g, Lus10034974.g, Lus10034975.g, Lus10035239.g, Lus10035276.g, Lus10035501.g, Lus10035513.g, Lus10035678.g, Lus10035679.g, Lus10035829.g, Lus10036032.g, Lus10036343.g,
Lus10036652.g, Lus10036957.g, Lus10037004.g, Lus10037035.g, Lus10037779.g, Lus10037893.g, Lus10038083.g, Lus10038220.g, Lus10038318.g, Lus10038599.g, Lus10038645.g, Lus10038821.g, Lus10038977.g, Lus10039083.g, Lus10039341.g, Lus10039366.g, Lus10039401.g, Lus10039570.g, Lus10039586.g, Lus10039587.g, Lus10039631.g, Lus10039791.g, Lus10039877.g, Lus10040147.g, Lus10040191.g,
Lus10040223.g, Lus10040239.g, Lus10040320.g, Lus10040655.g, Lus10040667.g, Lus10040757.g, Lus10040772.g, Lus10040796.g, Lus10040847.g, Lus10040928.g, Lus10040991.g, Lus10041106.g, Lus10041395.g, Lus10041480.g, Lus10041540.g, Lus10041557.g, Lus10041802.g, Lus10042183.g, Lus10042307.g, Lus10042394.g, Lus10042419.g, Lus10042591.g, Lus10042845.g, Lus10042984.g, Lus10043120.g,
Lus10043185.g

Regulon: Lus10042200.g targets
